7,8-dihydroneopterin triphosphate biosynthesis in Microbacterium testaceum

Class: Cofactor biosynthesis. Proteins placed by automatic annotation (unreviewed entries).

Sub-pathway: 7,8-dihydroneopterin triphosphate from GTP
Step 1 of 1: GTP cyclohydrolase I (EC 3.5.4.16). Genes: folE (DC432_07575, A0A2T7WLV1), folE (MTE01_14110, A0A4Y3QJA3)
  GTP + H2O = 7,8-dihydroneopterin 3'-triphosphate + formate + H(+) [RHEA:17473]
